Organism: Eudyptes sclateri. Proteins placed by automatic annotation (unreviewed entries).

Sub-pathway: D-glyceraldehyde 3-phosphate and acetaldehyde from 2-deoxy-alpha-D-ribose 1-phosphate
Step 2 of 2: deoxyribose-phosphate aldolase (EC 4.1.2.4). Genes: DERA (FQV14_0001889, A0A8J4J4H6)
  2-deoxy-D-ribose 5-phosphate = D-glyceraldehyde 3-phosphate + acetaldehyde [RHEA:12821]

Pathway: 2-deoxy-D-ribose 1-phosphate degradation (carbohydrate degradation) in Eudyptes sclateri.
